EMBL GEMs Streptococcus merionis DSM 19192: Folate Metabolism
Organism: Streptococcus merionis DSM 19192
9 reactions and 7 genes.
The model file names no subsystems; reactions are grouped by the subsystem or pathway that their identifiers have in BiGG, VMH, KEGG or MetaCyc, so a group may be only a fragment of its pathway.

reaction | equation | compartment | EC | gene rule | PMID
DHFOR2: Dihydrofolate reductase | 7,8-Dihydrofolate + NADP+ <-> NADPH + Folate | cytosol | - | WP_018374566.1 | -
FTHFLi: Formate-tetrahydrofolate ligase | ATP + Formate + 5,6,7,8-Tetrahydrofolate -> 10-Formyltetrahydrofolate + ADP + Phosphate | cytosol | 6.3.4.3 | WP_018372582.1 or WP_026216878.1 | -
MTHFC: Methenyltetrahydrofolate cyclohydrolase | H2O + 5,10-Methenyltetrahydrofolate <-> 10-Formyltetrahydrofolate + H+ | cytosol | 3.5.4.9 | WP_018372582.1 or WP_026216878.1 | -
GCALDD: Glycolaldehyde dehydrogenase | Glycolaldehyde + H2O + NAD+ -> Glycolate + 2 H+ + NADH | cytosol | 1.2.1.21 | - | -
HPPK: 2-amino-4-hydroxy-6-hydroxymethyldihydropteridine diphosphokinase | ATP + 2 Amino 4 hydroxy 6 hydroxymethyl 7 8 dihydropteridine -> AMP + H+ + 2 Amino 4 hydroxy 6 hydroxymethyl 7 8 dihydropteridine diphosphate | cytosol | - | WP_018374602.1 | -
FOLD3: Dihydropteroate synthase | 4-Aminobenzoate + 2 Amino 4 hydroxy 6 hydroxymethyl 7 8 dihydropteridine diphosphate -> Dihydropteroate + Diphosphate | cytosol | 2.5.1.15 | WP_018374600.1 | -
MTHFD: Methylenetetrahydrofolate dehydrogenase (NADP) | 5,10-Methylenetetrahydrofolate + NADP+ <-> 5,10-Methenyltetrahydrofolate + NADPH | cytosol | 1.5.1.5 | WP_026216878.1 | -
THFAT: Tetrahydrofolate aminomethyltransferase | H2O + 5,10-Methenyltetrahydrofolate -> 5-Formyltetrahydrofolate + H+ | cytosol | 2.1.2.10 | WP_018374623.1 | -
FTHFCL: 5 formethyltetrahydrofolate cyclo ligase | 5-Formyltetrahydrofolate + ATP -> ADP + 5,10-Methenyltetrahydrofolate + Phosphate | cytosol | 6.3.3.2 | WP_018374127.1 | -